Organism: Prunus persica
Source: PpersicaCyc enzyme list, placed on PMN pathways by enzyme name (computationally predicted pathway/genome database)

Reaction steps:
1. 2 ATP + L-glutamine + hydrogen carbonate + H2O => L-glutamate + carbamoyl phosphate + 2 ADP + phosphate + 2 H+ (EC 6.3.5.5)
   enzyme: carbamoyl phosphate synthetase, encoded by Prupe.6G016000, Prupe.6G093800, Prupe.6G163300
2. L-aspartate + carbamoyl phosphate => H+ + N-carbamoyl-L-aspartate + phosphate (EC 2.1.3.2)
   enzyme: aspartate carbamoyltransferase, encoded by Prupe.4G221200
3. H+ + N-carbamoyl-L-aspartate => (S)-dihydroorotate + H2O (EC 3.5.2.3)
   enzyme: dihydroorotase, encoded by Prupe.3G131200
4. an electron-transfer quinone + (S)-dihydroorotate [in] => an electron-transfer quinol + orotate [in] (EC 1.3.5.2; location: inner membrane (sensu Gram-negative Bacteria))
   enzyme: dihydroorotate dehydrogenase, encoded by Prupe.4G061300, Prupe.6G003700
5. 5-phospho-α-D-ribose 1-diphosphate + orotate => orotidine 5'-phosphate + diphosphate (EC 2.4.2.10)
   enzyme: orotate phosphoribosyltransferase, encoded by Prupe.2G032600
6. orotidine 5'-phosphate + H+ => UMP + CO2 (EC 4.1.1.23)
   enzyme: orotidine-5'-phosphate decarboxylase, encoded by Prupe.2G032600
7. ATP + UMP => ADP + UDP (EC 2.7.4.22, 2.7.4.14)
   enzyme: UMP kinase, encoded by Prupe.2G090800, Prupe.2G114000, Prupe.6G157900, Prupe.8G036000, Prupe.7G120600, Prupe.3G246400
8. ATP + UDP => ADP + UTP (EC 2.7.4.6)
   no enzyme is linked to this step in the database
9. ATP + UTP + L-glutamine + H2O => 2 H+ + ADP + phosphate + CTP + L-glutamate (EC 6.3.4.2)
   enzyme: CTP synthetase, encoded by Prupe.2G069100, Prupe.5G033800, Prupe.5G049900, Prupe.4G123800, Prupe.8G269700, Prupe.4G123500

Genes (20): Prupe.6G016000, Prupe.6G093800, Prupe.6G163300, Prupe.4G221200, Prupe.3G131200, Prupe.4G061300, Prupe.6G003700, Prupe.2G032600, Prupe.2G090800, Prupe.2G114000, Prupe.6G157900, Prupe.8G036000, Prupe.7G120600, Prupe.3G246400, Prupe.2G069100, Prupe.5G033800, Prupe.5G049900, Prupe.4G123800, Prupe.8G269700, Prupe.4G123500

Pathway name: superpathway of pyrimidine ribonucleotides de novo biosynthesis

Identifier: PWY0-162
Synonyms: pyrimidine biosynthesis
Pathway class: Pyrimidine Ribonucleotide De Novo Biosynthesis
Part of: superpathway of pyrimidine deoxyribonucleotides de novo biosynthesis
Sub-pathways: UTP and CTP de novo biosynthesis; UMP biosynthesis I
Linked pathways: L-glutamine -> L-glutamine biosynthesis I; L-aspartate -> L-aspartate biosynthesis; CTP -> UTP and CTP dephosphorylation I -> pyrimidine deoxyribonucleotides de novo biosynthesis I
Evidence in the reference record: computational

Summary (from the reference record of this pathway):
General Background Pyrimidine and purine nucleoside triphosphates are the activated precursors of DNA and RNA. The pyrimidine deoxyribonucleoside triphosphates dCTP and dTTP are incorporated into DNA while the ribonucleoside triphosphates CTP and UTP are incorporated into RNA. In addition, their diphosphates form activated derivatives of other molecules, such as UDP-α-D-glucose, CMP-3-deoxy-β-D-manno-octulosonate and dTDP-α-D-fucopyranose, for use in biosynthesis of polysaccharides, glycoproteins and phospholipids [PMID 9576794, 12369616, 16024685, 16669783]. In addition to de novo biosynthesis, salvage pathways reutilize exogenous free bases and nucleosides and some of the resulting pyrimidine nucleotides can enter the de novo biosynthesis pathways (see pyrimidine ribonucleosides salvage I, pyrimidine nucleobases salvage I and pyrimidine deoxyribonucleosides salvage). The de novo biosynthetic pathways consume relatively large amounts of high energy phosphate and reducing power, and thus organisms prefer to use salvage pathways when possible. However, the de novo biosynthetic pathways are necessary when exogenous precursors are limiting. In order to conserve resources, the de novo pathways are regulated both by allosteric enzymes and at the gene expression level. These essential, evolutionarily conserved biosynthetic and salvage pathways are found in both prokaryotes and eukaryotes. The pyrimidine nucleotide de novo biosynthetic pathway derives in part from the central metabolic precursors oxaloacetate and D-ribose 5-phosphate. L-aspartate, a precursor of pyrimidine ribonucleotides, is derived from oxaloacetate, which is generated in the TCA cycle. About This Pathway The de novo biosynthesis of UMP appears to be one of the most ancient biochemical pathways as it is evolutionary conserved in all species. The pathway converts hydrogencarbonate, L-glutamine, L-aspartate and 5-phospho-α-D-ribose 1-diphosphate (PRPP) to UMP (UMP), a pyrimidine nucleotide that can be subsequently converted to all other pyrimidine nucleotides. The enzyme UMP kinase catalyzes the phosphorylation of UMP to form UDP. The eukaryotic enzyme also catalyzes the phosphorylation of CMP to CDP, and was thus named UMP/CMP kinase [PMID 15604701]. The penultimate enzyme in this pathway, nucleoside diphosphate kinase (NDK), catalyzes a reaction in which the terminal phosphate of a nucleoside triphosphate is transferred to a nucleoside diphosphate - in this case, the transfer of a phosphate from the purine ATP to the pyrimidine UDP, forming UTP. The enzyme has a broad substrate specificity, and is involved in the biosynthesis of several nucleoside-triphosphates, including formation of CTP from CDP. Interconversion between thymidine and cytidine nucleotides is possible only at the level of nucleoside triphosphates, by the glutamine (or ammonia)-dependent enzyme CTP synthase.
